A KEGG organism pathway
Organism: Enterococcus saigonensis (Prokaryotes > Bacteria > Bacilli > Enterococcus)
The steps and any description are KEGG's general ones. This genome's genes are matched to them by orthology.

[Reactions]
* L-Methionine => S-Adenosyl-L-methionine. Orthophosphate + Diphosphate + S-Adenosyl-L-methionine <=> ATP + L-Methionine + H2O (R00177, EC 2.5.1.6). Catalysed by S-adenosylmethionine synthetase: metK (EsVE80_02690).
* cis-beta-D-Glucosyl-2-hydroxycinnamate => cis-2-Hydroxycinnamate. cis-beta-D-Glucosyl-2-hydroxycinnamate + H2O <=> cis-2-Hydroxycinnamate + D-Glucose (R04998, EC 3.2.1.21). Catalysed by beta-glucosidase: EsVE80_00550, EsVE80_06400, EsVE80_14160.

Name of this pathway: Biosynthesis of various plant secondary metabolites - Enterococcus saigonensis
KEGG pathway esg00999
Class: Metabolism > Biosynthesis of other secondary metabolites
